Organism: Mesobacillus selenatarsenatis SF-1. Proteins placed by automatic annotation (unreviewed entries).

Sub-pathway: 7,8-dihydroneopterin triphosphate from GTP
Step 1 of 1: GTP cyclohydrolase I (EC 3.5.4.16). Genes: folE (SAMD00020551_1998, A0A0A8X6V3)
  GTP + H2O = 7,8-dihydroneopterin 3'-triphosphate + formate + H(+) [RHEA:17473]

Pathway: 7,8-dihydroneopterin triphosphate biosynthesis (cofactor biosynthesis) in Mesobacillus selenatarsenatis SF-1.
